Protein biosynthesis > ribosome biogenesis > rRNA biosynthesis > RNA helicase (ROK1)
Beta vulgaris, MapMan bin assignment (PLAZA 5.0)

Identifier: 17.1.1.6
Parent bin: Protein biosynthesis > ribosome biogenesis > rRNA biosynthesis

Genes assigned to this bin (1):
- EL10Ac7g16507
